Organism: Physcomitrium patens
Source: MapMan bin assignment (MapMan store resource 542)

Genes assigned to this bin (2):
- pp3c12_7740v3.1
- pp3c23_9030v3.1

MapMan bin: Lipid metabolism > fatty acid metabolism > fatty acid degradation > glyoxylate cycle > citrate synthase
Identifier: 5.1.9.6.1
Parent bin: Lipid metabolism > fatty acid metabolism > fatty acid degradation > glyoxylate cycle
